Pentose and glucuronate interconversion in Eubacterium barkeri

Class: Carbohydrate metabolism. Proteins placed by automatic annotation (unreviewed entries).

Member: mannonate dehydratase (EC 4.2.1.8). Genes: uxuA (SAMN04488579_106137, A0A1H3E7E9)
  D-mannonate = 2-dehydro-3-deoxy-D-gluconate + H2O [RHEA:20097]
Member: glucuronate isomerase (EC 5.3.1.12). Genes: uxaC (SAMN04488579_106139, A0A1H3E7V2)
  aldehydo-D-galacturonate = keto-D-tagaturonate [RHEA:27702]
  D-glucuronate = D-fructuronate [RHEA:13049]
